1,4-dihydroxy-2-naphthoate biosynthesis in Mycolicibacterium obuense

Class: Quinol/quinone metabolism. Proteins placed by automatic annotation (unreviewed entries).

Sub-pathway: 1,4-dihydroxy-2-naphthoate from chorismate
Step 2 of 7: 2-succinyl-5-enolpyruvyl-6-hydroxy-3-cyclohexene-1-carboxylic-acid synthase (EC 2.2.1.9). Genes: menD (WN67_10750, A0A0M2JY55)
  isochorismate + 2-oxoglutarate + H(+) = 5-enolpyruvoyl-6-hydroxy-2-succinyl-cyclohex-3-ene-1-carboxylate + CO2 [RHEA:25593]
Step 4 of 7: o-succinylbenzoate synthase (EC 4.2.1.113). Genes: menC (WN67_10775, A0A0M2K4A7)
  (1R,6R)-6-hydroxy-2-succinyl-cyclohexa-2,4-diene-1-carboxylate = 2-succinylbenzoate + H2O [RHEA:10196]
Step 6 of 7: 1,4-dihydroxy-2-naphthoyl-CoA synthase (EC 4.1.3.36). Genes: menB (WN67_10830, A0A0M2K4B7)
  2-succinylbenzoyl-CoA + H(+) = 1,4-dihydroxy-2-naphthoyl-CoA + H2O [RHEA:26562]
